RNA processing > RNA surveillance > mRNA deadenylation-dependent decay > mRNA deadenylation > CCR4-NOT complex > component NOT4
Phyllostachys edulis, MapMan bin assignment (PLAZA 5.0)

Identifier: 16.4.2.1.2.6
Parent bin: RNA processing > RNA surveillance > mRNA deadenylation-dependent decay > mRNA deadenylation > CCR4-NOT complex

Genes assigned to this bin (6):
- PH02Gene49008
- PH02Gene18939
- PH02Gene31986
- PH02Gene34372
- PH02Gene13654
- PH02Gene22884
